Oxidative phosphorylation - Pseudomonas inefficax
KEGG pathway pix00190
Organism: Pseudomonas inefficax (Prokaryotes > Bacteria > other Gammaproteobacteria > Pseudomonas)
Derived from the reference map by orthology, which does not show that the pathway is active here.
Only part of this genome's gene assignments is listed here.
Class: Metabolism > Energy metabolism

Reactions:
* Succinate + Quinone => Fumarate + Hydroquinone. Quinone + Succinate <=> Hydroquinone + Fumarate (R02164, EC 1.3.5.1). Catalysed by succinate dehydrogenase flavoprotein subunit: sdhA (RIN61_03050); succinate dehydrogenase iron-sulfur subunit: RIN61_03045; succinate dehydrogenase cytochrome b subunit: sdhC (RIN61_03060); succinate dehydrogenase membrane anchor subunit: sdhD (RIN61_03055).
* Ubiquinone + NADH + H+ => Ubiquinol + NAD+. Ubiquinone + NADH + H+ + 4 H+ <=> Ubiquinol + NAD+ + 4 H+ (R11945, EC 7.1.1.2). Catalysed by NADH-quinone oxidoreductase subunit E: nuoE (RIN61_02715); NADH-quinone oxidoreductase subunit F: nuoF (RIN61_02720); NADH-quinone oxidoreductase subunit G: nuoG (RIN61_02725); NADH-quinone oxidoreductase subunit H: nuoH (RIN61_02730); NADH-quinone oxidoreductase subunit I: nuoI (RIN61_02735); NADH-quinone oxidoreductase subunit J: nuoJ (RIN61_02740); NADH-quinone oxidoreductase subunit K: nuoK (RIN61_02745); NADH-quinone oxidoreductase subunit L: nuoL (RIN61_02750); NADH-quinone oxidoreductase subunit M: nuoM (RIN61_02755); NADH-quinone oxidoreductase subunit N: nuoN (RIN61_02760); NADH-quinone oxidoreductase subunit C/D: nuoC (RIN61_02710).

Other genes on the map:
* ccoN (RIN61_03265): cytochrome c oxidase cbb3-type subunit I [K00404; EC 7.1.1.9]
* ccoN (RIN61_03285): cytochrome c oxidase cbb3-type subunit I [K00404; EC 7.1.1.9]
* ccoO (RIN61_03270): cytochrome c oxidase cbb3-type subunit II [K00405]
* ccoO (RIN61_03290): cytochrome c oxidase cbb3-type subunit II [K00405]
* ccoP (RIN61_03280): cytochrome c oxidase cbb3-type subunit III [K00406]
* ccoP (RIN61_03300): cytochrome c oxidase cbb3-type subunit III [K00406]
* petA (RIN61_06955): ubiquinol-cytochrome c reductase iron-sulfur subunit [K00411; EC 7.1.1.8]
* RIN61_06950: cytochrome bc complex cytochrome b subunit [K00412]
* cydB (RIN61_07510): cytochrome bd ubiquinol oxidase subunit II [K00426; EC 7.1.1.7]
* ppk1 (RIN61_10955): polyphosphate kinase [K00937; EC 2.7.4.1]
* ppa (RIN61_14600): inorganic pyrophosphatase [K01507; EC 3.6.1.1]
* atpB (RIN61_11755): F-type H+-transporting ATPase subunit a [K02108]
* atpE (RIN61_11750): F-type H+-transporting ATPase subunit c [K02110]
* atpA (RIN61_11735): F-type H+/Na+-transporting ATPase subunit alpha [K02111; EC 7.1.2.2, 7.2.2.1]
* atpD (RIN61_11725): F-type H+/Na+-transporting ATPase subunit beta [K02112; EC 7.1.2.2, 7.2.2.1]
* RIN61_11720: F0F1 ATP synthase subunit epsilon [K02114]
* atpG (RIN61_11730): F-type H+-transporting ATPase subunit gamma [K02115]
* cyoE (RIN61_12130): heme o synthase [K02257; EC 2.5.1.141]
* cyoE (RIN61_16030): heme o synthase [K02257; EC 2.5.1.141]
* RIN61_12100: cytochrome c oxidase assembly protein [K02258]
* ctaD (RIN61_12095): cytochrome c oxidase subunit I [K02274; EC 7.1.1.9]
* coxB (RIN61_12090): cytochrome c oxidase subunit II [K02275; EC 7.1.1.9]
* RIN61_12105: cytochrome c oxidase subunit 3 [K02276; EC 7.1.1.9]
* cyoA (RIN61_16010): cytochrome o ubiquinol oxidase subunit II [K02297; EC 7.1.1.3]
* cyoB (RIN61_16015): cytochrome o ubiquinol oxidase subunit I [K02298; EC 7.1.1.3]
* cyoC (RIN61_16020): cytochrome o ubiquinol oxidase subunit III [K02299]
* cyoD (RIN61_16025): cytochrome o ubiquinol oxidase subunit IV [K02300]
* ppk2 (RIN61_13230): polyphosphate kinase [K22468; EC 2.7.4.34]
* ppk2 (RIN61_15580): polyphosphate kinase [K22468; EC 2.7.4.34]

Modules complete in this genome:
* Cytochrome c oxidase, cbb3-type (M00156)
* NADH:quinone oxidoreductase, prokaryotes (M00144)
* Succinate dehydrogenase, prokaryotes (M00149)
* Cytochrome bc1 complex respiratory unit (M00151)
* Cytochrome c oxidase, prokaryotes (M00155)
* Cytochrome o ubiquinol oxidase (M00417)
* F-type ATPase, prokaryotes and chloroplasts (M00157)
